Valine, leucine and isoleucine biosynthesis - Propithecus coquereli (Coquerel's sifaka)
KEGG pathway pcoq00290
Organism: Propithecus coquereli (Coquerel's sifaka) (Eukaryotes > Animals > Mammals > Primates)
Projected from a reference pathway through KEGG orthologs, so not all of it need apply to this organism.
Class: Metabolism > Amino acid metabolism

## Reactions
- 3-Methyl-2-oxobutanoic acid => L-Valine. L-Valine + 2-Oxoglutarate <=> 3-Methyl-2-oxobutanoic acid + L-Glutamate (R01214, EC 2.6.1.42). Catalysed by branched-chain amino acid aminotransferase: BCAT1 (105807549), BCAT2 (105809411).
- (S)-3-Methyl-2-oxopentanoic acid => L-Isoleucine. L-Isoleucine + 2-Oxoglutarate <=> (S)-3-Methyl-2-oxopentanoic acid + L-Glutamate (R02199, EC 2.6.1.42). Catalysed by branched-chain amino acid aminotransferase: BCAT1, BCAT2.
- L-Threonine => 2-Oxobutanoate. L-Threonine <=> 2-Oxobutanoate + Ammonia (R00996, EC 4.3.1.19). Catalysed by L-serine/L-threonine ammonia-lyase: SDS (105825648), SDSL (105825681).
- L-Leucine <=> 4-Methyl-2-oxopentanoate. L-Leucine + 2-Oxoglutarate <=> 4-Methyl-2-oxopentanoate + L-Glutamate (R01090, EC 2.6.1.42). Catalysed by branched-chain amino acid aminotransferase: BCAT1, BCAT2.
